Riboflavin metabolism in Leishmania braziliensis MHOM/BR/75/M2904
Subsystem of Path2Models BMID000000141889, a genome-scale metabolic model of Leishmania braziliensis MHOM/BR/75/M2904. It holds 3 reactions and 2 genes.
The model assigns no subsystems; reactions are grouped by the KEGG pathway of their KEGG reaction, so a group may be only a fragment of its pathway. Arrows are two-way because the pipeline did not curate directions.

1. ATP:FMN adenylyltransferase (MNXR55426_i), EC 2.7.7.2
   H(+) + ATP + flavin mononucleotide ⇌ diphosphate(3-) + FAD  (intracellular)
   Genes: LBRM_28_0280

2. ATP:riboflavin 5'-phosphotransferase (MNXR55877_i), EC 2.7.1.26
   H(+) + flavin mononucleotide + ADP ⇌ riboflavin + ATP  (intracellular)
   Genes: LBRM_34_3070

3. CTP:riboflavin 5'-phosphotransferase (MNXR57281_i), EC 2.7.1.161
   H(+) + CDP + flavin mononucleotide ⇌ riboflavin + CTP(3-)  (intracellular)
   Genes: LBRM_34_3070